Organism: Salvia bowleyana
Source: MapMan bin assignment (PLAZA 5.0)

Genes assigned to this bin (4):
SalBow1G5900, SalBow6G7146, SalBow1G3750, SalBow3G4223

MapMan bin: Protein modification > phosphorylation > TKL protein kinase superfamily > LRR-X protein kinase families > protein kinase (LRR-Xa)
Identifier: 18.4.1.10.1
Parent bin: Protein modification > phosphorylation > TKL protein kinase superfamily > LRR-X protein kinase families
